Biotin biosynthesis in Eubacterium pyruvativorans

Class: Cofactor biosynthesis. Proteins placed by automatic annotation (unreviewed entries).

Sub-pathway: biotin from 7,8-diaminononanoate
Step 2 of 2: biotin synthase (EC 2.8.1.6). Genes: bioB (SAMN05216508_12223, A0A1I7HR32)
  (4R,5S)-dethiobiotin + (sulfur carrier)-SH + 2 reduced [2Fe-2S]-[ferredoxin] + 2 S-adenosyl-L-methionine = (sulfur carrier)-H + biotin + 2 5'-deoxyadenosine + 2 L-methionine + 2 oxidized [2Fe-2S]-[ferredoxin] [RHEA:22060]
